One subsystem of EMBL GEMs Azospirillum humicireducens SgZ 5, a genome-scale metabolic model of Azospirillum humicireducens SgZ 5: 9 reactions and 1 gene.
The model file names no subsystems; reactions are grouped by the subsystem or pathway that their identifiers have in BiGG, VMH, KEGG or MetaCyc, so a group may be only a fragment of its pathway.

reaction | equation | compartment | EC | gene rule | PMID
4-hydroxybenzoate--coenzyme A ligase | 4-Hydroxybenzoate + ATP + CoA -> AMP + Diphosphate + 4 hydroxybenoyl CoA | cytosol | 6.2.1.27 | - | -
Succinyl:4-hydroxybenzoate CoA transferase | 4-Hydroxybenzoate + Succinyl-CoA <-> Succinate + 4 hydroxybenoyl CoA | cytosol | - | WP_063635546.1 | -
Benzylsuccinate CoA-transferase | Succinyl-CoA + Benzylsuccinate <-> Succinate + Benzylsuccinyl-CoA | cytosol | 2.8.3.15 | - | -
Succinyl:benzoate CoA transferase | 4 H+ + Succinyl-CoA + Benzoate <-> Succinate + Benzoyl-CoA | cytosol | - | WP_063635546.1 | -
Benzoylsuccinyl-CoA thiolase | CoA + 4 H+ + O-Succinylbenzoyl-CoA <-> Succinyl-CoA + Benzoyl-CoA | cytosol | - | - | -
Benzylsuccinyl-CoA dehydrogenase | FADH2 + E-Phenylitaconyl-CoA -> FAD + Benzylsuccinyl-CoA | cytosol | - | - | -
Benzylsuccinate synthase | Fumarate + Toluene <-> Benzylsuccinate | cytosol | 4.1.99.11 | - | -
Phenylitaconyl-CoA hydratase | H2O + E-Phenylitaconyl-CoA <-> (Hydroxymethylphenyl)succinyl-CoA | cytosol | 4.2.1.- | - | -
2-[hydroxy(phenyl)methyl]-succinyl-CoA dehydrogenase | NAD+ + (Hydroxymethylphenyl)succinyl-CoA <-> H+ + NADH + O-Succinylbenzoyl-CoA | cytosol | - | - | -

Subsystem: Aromatic Compound degradation